Organism: Marchantia polymorpha
Source: MapMan bin assignment (MapMan store resource 538)

Genes assigned to this bin (1):
- mapoly0041s0086

MapMan bin: Protein modification > targeting peptide maturation > endomembrane system > SPC endoplasmic signal peptidase complex > component SPCs1
Identifier: 18.11.1.1.2
Parent bin: Protein modification > targeting peptide maturation > endomembrane system > SPC endoplasmic signal peptidase complex
